superpathway of plastoquinol biosynthesis

Organism: Quercus suber
Source: CorkoakCyc enzyme list, placed on PMN pathways by enzyme name (computationally predicted pathway/genome database)

Reactions in order:
[4-hydroxyphenylpyruvate biosynthesis]
1. L-tyrosine + 2-oxoglutarate <=> 3-(4-hydroxyphenyl)pyruvate + L-glutamate (EC 2.6.1.1, 2.6.1.57, 2.6.1.5, 2.6.1.27; TYROSINE-AMINOTRANSFERASE-RXN)
   enzyme: tyrosine aminotransferase, encoded by LOC112021063, LOC111992969, LOC111994870, LOC112026216, LOC112010065, LOC111983831, LOC111985001, LOC112012483, LOC112013244, LOC112013265, LOC112013270, LOC112013773, LOC112037363, LOC112000313, LOC112001678, LOC112001990
[nonaprenyl diphosphate biosynthesis I]
2. geranyl diphosphate + 7 3-methylbut-3-en-1-yl diphosphate => all-trans-nonaprenyl diphosphate + 7 diphosphate (EC 2.5.1.84; TRANS-OCTAPRENYLTRANSTRANSFERASE-RXN)
   enzyme: solanesyl diphosphate synthase, encoded by LOC111989322
[plastoquinol-9 biosynthesis I]
3. 3-(4-hydroxyphenyl)pyruvate + dioxygen => CO2 + homogentisate (EC 1.13.11.27; 4-HYDROXYPHENYLPYRUVATE-DIOXYGENASE-RXN)
   enzyme: 4-hydroxyphenylpyruvate dioxygenase, encoded by LOC112006425, LOC112009501, LOC112031249, LOC111985705
4. all-trans-nonaprenyl diphosphate + homogentisate + H+ => 2-methyl-6-all-trans-nonaprenyl-1,4-benzoquinol + CO2 + diphosphate (EC 2.5.1.117; RXN-2761)
   enzyme: homogentisate solanyltransferase, encoded by LOC111994066, LOC112030481
5. S-adenosyl-L-methionine + 2-methyl-6-all-trans-nonaprenyl-1,4-benzoquinol => plastoquinol-9 + S-adenosyl-L-homocysteine + H+ (EC 2.1.1.295; RXN-2762)
   enzyme: 2-methyl-6-solanyl-1,4-benzoquinone methyltransferase, encoded by LOC112034239, LOC111999076

Genes (25): LOC112021063, LOC111992969, LOC111994870, LOC112026216, LOC112010065, LOC111983831, LOC111985001, LOC112012483, LOC112013244, LOC112013265, LOC112013270, LOC112013773, LOC112037363, LOC112000313, LOC112001678, LOC112001990, LOC111989322, LOC112006425, LOC112009501, LOC112031249, LOC111985705, LOC111994066, LOC112030481, LOC112034239, LOC111999076

Identifier: PWY-5864
Synonyms: superpathway of plastoquinone biosynthesis
Pathway class: Plastoquinol Biosynthesis
Sub-pathways: 4-hydroxyphenylpyruvate biosynthesis; nonaprenyl diphosphate biosynthesis I; plastoquinol-9 biosynthesis I
Linked pathways: L-tyrosine -> L-tyrosine Biosynthesis; geranyl diphosphate -> geranyl diphosphate biosynthesis; (2E,6E)-farnesyl diphosphate -> trans, trans-farnesyl diphosphate biosynthesis; chorismate -> chorismate biosynthesis I
Evidence in the reference record: computational

Summary (from the reference record of this pathway):
Plastoquinone, like ubiquinone, is a benzoquinone electron carrier. Plastoquinone is a member of the photosynthetic electron transport chain and is also a cofactor involved in the desaturation of phytoene in the synthesis of carotenoid, a photosynthetic pigment. It is found in higher plants, cyanobacteria and red, brown and green algae. Plastoquinone was isolated originally in in 1946 from alfalfa, but wasn't identified at the time. It was rediscovered in 1959 and its structure described in the same year (see [PMID 7022156]). The committed step in plastoquinone biosynthesis is condensation of homogentisate (providing the aromatic head) and solanesyl pyrophosphate (providing the hydrophobic prenyl tail). An analogous reaction is found in the pathway for vitamin E biosynthesis. There is some indication that the pathway for plastoquinone biosynthesis in cyanobacteria may be different than that of plants. Inactivation of the cyanobacterial 4-hydroxyphenylpyruvate dioxygenase, which catalyzes the conversion of p-hydroxyphenylpyruvate to homogentisate, while abolishing tocopherol biosynthesis, had no effect on the synthesis of plastoquinone [PMID 12123828]. This finding suggests that plastoquinone may be synthesized in cyanobacteria by a different pathway. However, such an alternative pathway has not been described.
